Secondary metabolism > phenolics > flavonoid biosynthesis > polyketide/acetate pathway > hydroxyacyl-CoA dehydrogenase (HCD)
Ceratophyllum demersum, MapMan bin assignment (PLAZA 5.0)

Identifier: 9.2.2.1.2
Parent bin: Secondary metabolism > phenolics > flavonoid biosynthesis > polyketide/acetate pathway

Genes assigned to this bin (1):
- CDE02G3741
